DUMP biosynthesis in Aeromicrobium yanjiei

Class: Pyrimidine metabolism. Proteins placed by automatic annotation (unreviewed entries).

Sub-pathway: dUMP from dCTP
Step 1 of 1: dCTP deaminase (dUMP-forming) (EC 3.5.4.30). Genes: dcd (GEV26_16860, A0A5Q2MNW8)
  dCTP + 2 H2O = dUMP + NH4(+) + diphosphate [RHEA:19205]

Sub-pathway: dUMP from dCTP (dUTP route)
Step 2 of 2: dUTP diphosphatase (EC 3.6.1.23). Genes: dut (GEV26_07405, A0A5Q2MLF3)
  dUTP + H2O = dUMP + diphosphate + H(+) [RHEA:10248]
